9627 (GEMsforTrophicLevels): Cholesterol biosynthesis 1 (Bloch pathway)
Organism: Vulpes vulpes
26 reactions and 36 genes.

- 2 H+ + HMG-CoA + 2 NADPH => (R)-mevalonate + CoA + 2 NADP+ in the cytosol. HMR_1440 (EC 1.1.1.34), encoded by HMGCR. PMID 10698924, 11108725, 12454262, 3745272, 3883347.
- (R)-mevalonate + ATP => (R)-5-phosphomevalonate + ADP + H+ in the cytosol. HMR_1445 (EC 2.7.1.36), encoded by MVK. PMID 1377680, 14730012, 11108725, 11111075, 12121718, 17180682, 7904598.
- (R)-5-diphosphomevalonate + ADP <=> (R)-5-phosphomevalonate + ATP in the cytosol. HMR_1448 (EC 2.7.4.2), encoded by PMVK. PMID 16519518, 14729858, 10191291, 11108725, 12121718, 17180682, 8663599.
- PPi + presqualene-PP <=> 2 farnesyl-PP in the cytosol. Farnesyl-Diphosphate:Farnesyl-Diphosphate Farnesyltransferase (EC 2.5.1.21), encoded by FDFT1. PMID 10896663, 11108725, 1527001, 17180682, 7864626, 8509416.
- H+ + NADPH + presqualene-PP => NADP+ + PPi + squalene in the cytosol. Presqualene-Diphosphate Diphosphate-Lyase (Reducing, Squalene-Forming) (EC 2.5.1.21), encoded by FDFT1. PMID 10896663, 10449533, 1527001, 7864626, 8509416.
- H+ + NADPH + O2 + squalene => H2O + NADP+ + squalene 2,3-oxide in the cytosol. HMR_1470 (EC 1.14.13.132), encoded by SQLE. PMID 10666321, 10484604, 11108725, 7946524, 8993542.
- squalene 2,3-oxide => lanosterol in the cytosol. HMR_1473 (EC 5.4.99.7), encoded by LSS. PMID 8593458, 5918048, 10484604, 11108725, 7639730, 7946524, 8993542.
- H+ + lanosterol + NADPH + O2 => 4,4-dimethyl-14alpha-hydroxymethyl-5alpha-cholesta-8,24-dien-3beta-ol + H2O + NADP+ in the cytosol. Sterol 14Alpha-Demethylase (EC 1.14.13.70), encoded by CYP51A1.
- 4,4-dimethyl-14alpha-hydroxymethyl-5alpha-cholesta-8,24-dien-3beta-ol + H+ + NADPH + O2 => 4,4-dimethyl-14alpha-formyl-5alpha-cholesta-8,24-dien-3beta-ol + 2 H2O + NADP+ in the cytosol. Sterol 14Alpha-Demethylase (EC 1.14.13.70), encoded by CYP51A1.
- 4,4-dimethyl-14alpha-formyl-5alpha-cholesta-8,24-dien-3beta-ol + NADPH + O2 => 4,4-dimethyl-5alpha-cholesta-8,14,24-trien-3beta-ol + formate + H2O + NADP+ in the cytosol. Sterol 14Alpha-Demethylase (EC 1.14.13.70), encoded by CYP51A1. PMID 11111101.
- 4,4-dimethyl-5alpha-cholesta-8,14,24-trien-3beta-ol + H+ + NADPH => 14-demethyllanosterol + NADP+ in the cytosol. HMR_1484 (EC 1.3.1.70), encoded by LBR or TM7SF2. PMID 16784888, 11969204, 7946524.
- 14-demethyllanosterol + H+ + NADPH + O2 => 4alpha-hydroxymethyl-4beta-methyl-5alpha-cholesta-8,24-dien-3beta-ol + H2O + NADP+ in the cytosol. Methylsterol Monooxygenase (EC 1.14.13.72), encoded by ENSVVUG00000000008 or FAXDC2 or LOC112932596 or LOC112912394 or ENSVVUG00000010800 or MSMO1.
- 4alpha-hydroxymethyl-4beta-methyl-5alpha-cholesta-8,24-dien-3beta-ol + H+ + NADPH + O2 => 4alpha-formyl-4beta-methyl-5alpha-cholesta-8,24-dien-3beta-ol + 2 H2O + NADP+ in the cytosol. Methylsterol Monooxygenase (EC 1.14.13.72), encoded by ENSVVUG00000000008 or FAXDC2 or LOC112932596 or LOC112912394 or ENSVVUG00000010800 or MSMO1.
- 4alpha-formyl-4beta-methyl-5alpha-cholesta-8,24-dien-3beta-ol + H+ + NADPH + O2 => 4alpha-carboxy-4beta-methyl-5alpha-cholesta-8,24-dien-3beta-ol + H2O + NADP+ in the cytosol. Methylsterol Monooxygenase (EC 1.14.13.72), encoded by ENSVVUG00000000008 or FAXDC2 or LOC112932596 or LOC112912394 or ENSVVUG00000010800 or MSMO1.
- 4alpha-carboxy-4beta-methyl-5alpha-cholesta-8,24-dien-3beta-ol + NADP+ => 3-keto-4-methylzymosterol + CO2 + H+ + NADPH in the cytosol. 3Beta-Hydroxysteroid-4Alpha-Carboxylate 3-Dehydrogenase (Decarboxylating) (EC 1.1.1.170), encoded by LOC112927684 or ENSVVUG00000000181 or NSDHL or LOC112919007 or ENSVVUG00000010564 or ENSVVUG00000010567 or ENSVVUG00000010574 or ENSVVUG00000010578 or LOC112912575 or ENSVVUG00000012351 or LOC112909789 or LOC112909806 or ENSVVUG00000029065 or ENSVVUG00000029066 or LOC112909808 or ENSVVUG00000029077. PMID 10369263, 11969204, 12837764, 14506130, 7946524.
- 3-keto-4-methylzymosterol + 3 H+ + NADP+ <=> 4alpha-methylzymosterol + NADPH in the cytosol. 3Beta-Hydroxysteroid 3-Dehydrogenase (EC 1.1.1.270), encoded by HSD17B7. PMID 11969204, 10544267, 12732193, 12829805.
- 4alpha-methylzymosterol + H+ + NADPH + O2 => 4alpha-hydroxymethyl-5alpha-cholesta-8,24-dien-3beta-ol + H2O + NADP+ in the cytosol. Methylsterol Monooxygenase (EC 1.14.13.72), encoded by ENSVVUG00000000008 or FAXDC2 or LOC112932596 or LOC112912394 or ENSVVUG00000010800 or MSMO1.
- 4alpha-hydroxymethyl-5alpha-cholesta-8,24-dien-3beta-ol + H+ + NADPH + O2 => 4alpha-formyl-5alpha-cholesta-8,24-dien-3beta-ol + 2 H2O + NADP+ in the cytosol. Methylsterol Monooxygenase (EC 1.14.13.72), encoded by ENSVVUG00000000008 or FAXDC2 or LOC112932596 or LOC112912394 or ENSVVUG00000010800 or MSMO1.
- 4alpha-formyl-5alpha-cholesta-8,24-dien-3beta-ol + H+ + NADPH + O2 => 4alpha-carboxy-5alpha-cholesta-8,24-dien-3beta-ol + H2O + NADP+ in the cytosol. Methylsterol Monooxygenase (EC 1.14.13.72), encoded by ENSVVUG00000000008 or FAXDC2 or LOC112932596 or LOC112912394 or ENSVVUG00000010800 or MSMO1.
- 4alpha-carboxy-5alpha-cholesta-8,24-dien-3beta-ol + NADP+ => 5alpha-cholesta-8,24-dien-3-one + CO2 + H+ + NADPH in the cytosol. 3Beta-Hydroxysteroid-4Alpha-Carboxylate 3-Dehydrogenase (Decarboxylating) (EC 1.1.1.170), encoded by NSDHL. PMID 14506130.
- 5alpha-cholesta-8,24-dien-3-one + H+ + NADPH => NADP+ + zymosterol in the cytosol. 3Beta-Hydroxysteroid 3-Dehydrogenase (EC 1.1.1.270), encoded by HSD17B7. PMID 11969204.
- zymosterol => 5alpha-cholesta-7,24-dien-3beta-ol in the cytosol. HMR_1512 (EC 5.3.3.5), encoded by LOC112921328. PMID 10391218, 10391219, 12133002, 2422166, 7946524.
- 5alpha-cholesta-7,24-dien-3beta-ol + H+ + NADPH + O2 => 7-dehydrodesmosterol + 2 H2O + NADP+ in the cytosol. HMR 1516 (EC 1.14.21.6), encoded by SC5D. PMID 12189593, 12812989, 11969204.
- 7-dehydrodesmosterol + H+ + NADPH => desmosterol + NADP+ in the cytosol. HMR_1519 (EC 1.3.1.21), encoded by DHCR7. PMID 9465114, 15670717, 11111101.
- desmosterol + H+ + NADPH => cholesterol + NADP+ in the cytosol. HMR_1526 (EC 1.3.1.72), encoded by DHCR24. PMID 11519011, 15670717, 7946524, 9465114.
- 4alpha-carboxy-4beta-methyl-5alpha-cholesta-8,24-dien-3beta-ol + NAD+ => 3-keto-4-methylzymosterol + CO2 + H+ + NADH in the cytosol. HMR_1496 (EC 1.1.1.170), encoded by NSDHL. PMID 14506130, 10369263, 11969204, 12837764, 7946524.